Reactions with no subsystem in Bacillus tuaregi Marseille P2489
Subsystem of EMBL GEMs Bacillus tuaregi Marseille P2489, a genome-scale metabolic model of Bacillus tuaregi Marseille P2489. It holds 22 reactions and 19 genes.

1. Alcohol dehydrogenase (propanol), EC 1.1.1.202
   NAD+ + 1-Propanol ⇌ H+ + NADH + Propanal  (cytosol)
   Genes: WP_071392810.1 or WP_071396887.1

2. Arsenate reductase (thioredoxin), EC 1.20.4.4
   Arsenate + Reduced thioredoxin → Arsenite + H2O + Oxidized thioredoxin  (cytosol)
   Genes: WP_071394643.1

3. Cysteine transaminase irreversible, EC 2.6.1.3
   L-Glutamate + Mercaptopyruvate → 2-Oxoglutarate + L-Cysteine  (cytosol)

4. SCYSSL
   2 Reduced glutathione + S-Sulfo-L-cysteine ⇌ L-Cysteine + Oxidized glutathione + H+ + Sulfite  (cytosol)

5. O succinylhomoserine lyase  L cysteine
   L-Cysteine + O-Succinyl-L-homoserine → H+ + Succinate + L Cystathionine  (cytosol)
   Genes: WP_071395211.1

6. Cystathionine g lyase
   H2O + L Cystathionine → 2-Oxobutanoate + L-Cysteine + Ammonium  (cytosol)
   Genes: WP_071396166.1

7. Biomass reaction
   0.000215957 10-Formyltetrahydrofolate + 0.497466 L-Alanine + 0.000215957 S-Adenosyl-L-methionine + 0.286451 L-Arginine + 0.233442 L-Asparagine + 0.233442 L-Aspartate + 52.4155 ATP + 0.00504062 Calcium + 0.00504062 Chloride + 0.000557809 CoA + 9.68419e-05 Co2+ + 0.129292 CTP + 0.000686609 Cu2+ + 0.0886878 L-Cysteine + 0.0253397 DATP + 0.0261638 DCTP + 0.0261638 DGTP + 0.0253397 DTTP + 0.000215957 FAD + 0.00650293 Fe2+ + 0.00756142 Fe3+ + 0.254849 L-Glutamine + 0.254849 L-Glutamate + 0.59329 Glycine + 0.208303 GTP + 47.0666 H2O + 0.0917461 L-Histidine + 0.281354 L-Isoleucine + 0.189029 Potassium + 0.436303 L-Leucine + 0.332324 L-Lysine + 0.148832 L-Methionine + 0.00840103 Magnesium + 0.000215957 5,10-Methylenetetrahydrofolate + 0.000669178 Mn2+ + 9.68419e-05 Menaquinol 8 + 0.00177318 NAD+ + 0.000432883 NADP+ + 0.179414 L-Phenylalanine + 0.214074 L-Proline + 0.000215957 Pyridoxal 5'-phosphate + 0.000215957 Riboflavin + 0.208977 L-Serine + 0.004201 Sulfate + 0.000215957 5,6,7,8-Tetrahydrofolate + 0.000215957 Thiamine diphosphate + 0.245675 L-Threonine + 0.0550478 L-Tryptophan + 0.133541 L-Tyrosine + 0.0968419 Undecaprenyl-diphospho-N-acetylmuramoyl-(N-acetylglucosamine)-L-ala-D-glu-meso-2,6-diaminopimeloyl-D-ala-D-ala + 0.139553 UTP + 0.409798 L-Valine + 0.000330231 Zinc → 52.2462 ADP + 52.2462 H+ + 52.242 Phosphate + 0.749462 Diphosphate  (cytosol)

8. Cystathionine b lyase
   H2O + L Cystathionine → L-Homocysteine + Ammonium + Pyruvate  (cytosol)
   Genes: WP_071395213.1

9. 3 hydroxyacyl CoA dehydratase  3 hydroxydodecanoyl CoA
   (S)-3-Hydroxydodecanoyl-CoA ⇌ H2O + Trans Dodec 2 enoyl CoA  (cytosol)
   Genes: WP_071394997.1 or WP_071395010.1

10. Glutaredoxin reductase, EC 1.8.4.2
   Glutaredoxin (oxidized) + 2 Reduced glutathione → Glutaredoxin (reduced) + Oxidized glutathione  (cytosol)
   Genes: WP_071392915.1

11. Glutathione peroxidase
   Oxidized glutathione + 2 H2O ⇌ 2 Reduced glutathione + Hydrogen peroxide  (extracellular space)
   Genes: WP_071394372.1

12. 3 hydroxyacyl CoA dehydrogenase  acetoacetyl CoA
   Acetoacetyl-CoA + H+ + NADH ⇌ NAD+ + S 3 Hydroxybutyryl CoA  (cytosol)
   Genes: WP_071393256.1 or WP_071393644.1

13. 3 hydroxyacyl CoA dehydratase  3 hydroxybutanoyl CoA
   S 3 Hydroxybutyryl CoA ⇌ Crotonoyl-CoA + H2O  (cytosol)
   Genes: WP_071394997.1 or WP_071395010.1

14. Hydroxymethylglutaryl CoA synthase (ir), EC 2.3.3.10
   Acetoacetyl-CoA + Acetyl-CoA + H2O → CoA + H+ + Hydroxymethylglutaryl CoA  (cytosol)

15. Hydroxymethylglutaryl CoA reductase (ir), EC 1.1.1.34
   2 H+ + 2 NADPH + Hydroxymethylglutaryl CoA → CoA + 2 NADP+ + R Mevalonate  (cytosol)

16. IMP cyclohydrolase, EC 3.5.4.10
   5-Formamido-1-(5-phospho-D-ribosyl)imidazole-4-carboxamide → H2O + IMP  (cytosol)
   Genes: WP_071396355.1

17. Nicotinate phosphoribosyltransferase
   Nicotinate D-ribonucleotide + Diphosphate ⇌ H+ + Nicotinate + 5-Phospho-alpha-D-ribose 1-diphosphate  (cytosol)
   Genes: WP_071395204.1

18. OP4ENH3, EC 4.2.1.80
   H2O + 2-Oxopent-4-enoate → 4-Hydroxy-2-oxopentanoate  (cytosol)
   Genes: WP_071395179.1

19. HOPNTAL3, EC 4.1.3.39
   4-Hydroxy-2-oxopentanoate → Acetaldehyde + Pyruvate  (cytosol)
   Genes: WP_071396199.1

20. Acetaldehyde:ferredoxin oxidoreductase
   Acetaldehyde + H2O + Ferredoxin (oxidized form 4:2) → Acetate + 3 H+ + Ferredoxin (reduced form 4:2)  (cytosol)
   Genes: WP_071394708.1

21. Phosphoglycerate kinase
   3-Phospho-D-glyceroyl phosphate + ADP ⇌ 3-Phospho-D-glycerate + ATP  (cytosol)
   Genes: WP_071393616.1

22. Phosphoglycerate mutase, EC 5.4.2.12
   3-Phospho-D-glycerate ⇌ D-Glycerate 2-phosphate  (cytosol)
   Genes: WP_071393618.1